Pathway: Acarbose and validamycin biosynthesis - Yersinia fenwicki NZRM 4767
KEGG pathway yfe00525
Organism: Yersinia fenwicki NZRM 4767
Genes are placed on KEGG's reference pathway by orthology. The organism may not use every step.
Only part of this genome's gene assignments is listed here.
Class: Metabolism > Biosynthesis of other secondary metabolites

Reactions:
  dTDP-glucose => dTDP-4-oxo-6-deoxy-D-glucose. dTDP-glucose <=> dTDP-4-oxo-6-deoxy-D-glucose + H2O (R06513, EC 4.2.1.46). Catalysed by dTDP-glucose 4,6-dehydratase: rffG (ACF3VQ_20165).
